Organism: Oryza sativa Japonica Group
Source: MapMan bin assignment (MapMan store resource 541)

Genes assigned to this bin (4):
- LOC4328743 (allene oxide synthase 4-like)
- LOC4328742 (allene oxide synthase 3-like)
- LOC4334233 (allene oxide synthase 1, chloroplastic-like)
- LOC4332121 (allene oxide synthase 2-like)

MapMan bin: Phytohormone action > jasmonic acid > biosynthesis > allene oxidase synthase (AOS)
Identifier: 11.7.1.3
Parent bin: Phytohormone action > jasmonic acid > biosynthesis
